Monobactam biosynthesis - Primulina eburnea
KEGG pathway pebu00261
Organism: Primulina eburnea (Eukaryotes > Plants > Eudicots > African violet family)
Projected from a reference pathway through KEGG orthologs, so not all of it need apply to this organism.
Class: Metabolism > Biosynthesis of other secondary metabolites

Reactions
* L-Aspartate => 4-Phospho-L-aspartate. ATP + L-Aspartate <=> ADP + 4-Phospho-L-aspartate (R00480, EC 2.7.2.4). Catalysed by aspartate kinase: 140808872; bifunctional aspartokinase / homoserine dehydrogenase 1: 140839703.
* Sulfate => Adenylyl sulfate. ATP + Sulfate <=> Diphosphate + Adenylyl sulfate (R00529, EC 2.7.7.4). Catalysed by 3'-phosphoadenosine 5'-phosphosulfate synthase: 140812607, 140815277, 140827887.
* Pyruvate + L-Aspartate 4-semialdehyde => (2S,4S)-4-Hydroxy-2,3,4,5-tetrahydrodipicolinate. L-Aspartate 4-semialdehyde + Pyruvate <=> (2S,4S)-4-Hydroxy-2,3,4,5-tetrahydrodipicolinate + H2O (R10147, EC 4.3.3.7). Catalysed by 4-hydroxy-tetrahydrodipicolinate synthase: 140809912, 140820843.
* (2S,4S)-4-Hydroxy-2,3,4,5-tetrahydrodipicolinate => 2,3,4,5-Tetrahydrodipicolinate. 2,3,4,5-Tetrahydrodipicolinate + NAD+ + H2O <=> (2S,4S)-4-Hydroxy-2,3,4,5-tetrahydrodipicolinate + NADH + H+ (R04198, EC 1.17.1.8). Catalysed by 4-hydroxy-tetrahydrodipicolinate reductase: 140809993, 140839681.
* (2S,4S)-4-Hydroxy-2,3,4,5-tetrahydrodipicolinate => 2,3,4,5-Tetrahydrodipicolinate. 2,3,4,5-Tetrahydrodipicolinate + NADP+ + H2O <=> (2S,4S)-4-Hydroxy-2,3,4,5-tetrahydrodipicolinate + NADPH + H+ (R04199, EC 1.17.1.8). Catalysed by 4-hydroxy-tetrahydrodipicolinate reductase: 140809993, 140839681.

Other genes on the map
* 140819908: uncharacterized protein [K00133; EC 1.2.1.11]
